Target: CD47
Organism: Homo sapiens
Evidence: text mining, prediction, high-throughput screens or automatic expansion of pathway diagrams; not curated as such by hand
Identifier: Q08722
Protein name: Leukocyte surface antigen CD47

Text-mined or predicted regulation:
1. Transcription factors without a cited paper, each regulates transcription of CD47: CEBPA, E2F4, EGR1, FOS, FOXA1, GATA2, GATA3, MITF, RUNX1, SOX2, TAL1, TFAP2C [PAZAR, DoRothEA confidence D]; ESR1, ETS1, STAT1 [ARACNe-GTEx, PAZAR, DoRothEA confidence D]; IRF1 [ARACNe-GTEx, ReMap, DoRothEA confidence C]; KMT2A, ZNF766 [ReMap, DoRothEA confidence D]